Organism: Lactobacillus acetotolerans. Proteins placed by automatic annotation (unreviewed entries).

Sub-pathway: nicotinate D-ribonucleotide from nicotinate
Step 1 of 1: nicotinate phosphoribosyltransferase (EC 6.3.4.21). Genes: LBAT_1318 (A0A0D6A4G3)
  5-phospho-alpha-D-ribose 1-diphosphate + nicotinate + ATP + H2O = nicotinate beta-D-ribonucleotide + ADP + phosphate + diphosphate [RHEA:36163]

Sub-pathway: deamido-NAD(+) from nicotinate D-ribonucleotide
Step 1 of 1: nicotinate-nucleotide adenylyltransferase (EC 2.7.7.18). Genes: nadD (LBAT_0550, A0A0D6A2N6)
  nicotinate beta-D-ribonucleotide + ATP + H(+) = deamido-NAD(+) + diphosphate [RHEA:22860]

Sub-pathway: NAD(+) from deamido-NAD(+) (ammonia route)
Step 1 of 1: NAD(+) synthase (EC 6.3.1.5). Genes: nadE (LBAT_1317, A0A0D6A4M3)
  deamido-NAD(+) + NH4(+) + ATP = AMP + diphosphate + NAD(+) + H(+) [RHEA:21188]

Pathway: NAD(+) biosynthesis (cofactor biosynthesis) in Lactobacillus acetotolerans.
